A KEGG organism pathway
Organism: Pseudoalteromonas piratica (Prokaryotes > Bacteria > other Gammaproteobacteria > Pseudoalteromonas)
Derived from the reference map by orthology, which does not show that the pathway is active here.

## Reaction sequence 1 (genes listed for only part of it)
1. UDP-N-acetyl-alpha-D-glucosamine => UDP-3-O-(3-hydroxytetradecanoyl)-N-acetylglucosamine. (3R)-3-Hydroxytetradecanoyl-[acyl-carrier protein] + UDP-N-acetyl-alpha-D-glucosamine <=> Acyl-carrier protein + UDP-3-O-(3-hydroxytetradecanoyl)-N-acetylglucosamine (R04567, EC 2.3.1.129). Catalysed by UDP-N-acetylglucosamine acyltransferase: OM33_12765.
2. UDP-3-O-(3-hydroxytetradecanoyl)-N-acetylglucosamine => UDP-3-O-(3-hydroxytetradecanoyl)-D-glucosamine. UDP-3-O-(3-hydroxytetradecanoyl)-N-acetylglucosamine + H2O <=> UDP-3-O-(3-hydroxytetradecanoyl)-D-glucosamine + Acetate (R04587, EC 3.5.1.108). Catalysed by UDP-3-O-[3-hydroxymyristoyl] N-acetylglucosamine deacetylase: lpxC (OM33_04915).
3. UDP-3-O-(3-hydroxytetradecanoyl)-D-glucosamine => UDP-2,3-bis(3-hydroxytetradecanoyl)glucosamine. UDP-3-O-(3-hydroxytetradecanoyl)-D-glucosamine + (3R)-3-Hydroxytetradecanoyl-[acyl-carrier protein] <=> UDP-2,3-bis(3-hydroxytetradecanoyl)glucosamine + Acyl-carrier protein (R04550, EC 2.3.1.191). Catalysed by UDP-3-O-[3-hydroxymyristoyl] glucosamine N-acyltransferase: OM33_12775.
4. UDP-2,3-bis(3-hydroxytetradecanoyl)glucosamine => Lipid X. UDP-2,3-bis(3-hydroxytetradecanoyl)glucosamine + H2O <=> UMP + Lipid X (R04549, EC 3.6.1.54). Catalysed by UDP-2,3-diacylglucosamine hydrolase: OM33_12990.
5. UDP-2,3-bis(3-hydroxytetradecanoyl)glucosamine + Lipid X => Lipid A disaccharide. UDP-2,3-bis(3-hydroxytetradecanoyl)glucosamine + Lipid X <=> UDP + Lipid A disaccharide (R04606, EC 2.4.1.182). Catalysed by lipid-A-disaccharide synthase: lpxB (OM33_12760).
6. Lipid A disaccharide => 2,3,2'3'-Tetrakis(3-hydroxytetradecanoyl)-D-glucosaminyl-1,6-beta-D-glucosamine 1,4'-bisphosphate. ATP + Lipid A disaccharide <=> ADP + 2,3,2'3'-Tetrakis(3-hydroxytetradecanoyl)-D-glucosaminyl-1,6-beta-D-glucosamine 1,4'-bisphosphate (R04657, EC 2.7.1.130). Catalysed by tetraacyldisaccharide 4'-kinase: OM33_11005.
7. 2,3,2'3'-Tetrakis(3-hydroxytetradecanoyl)-D-glucosaminyl-1,6-beta-D-glucosamine 1,4'-bisphosphate => 3-Deoxy-D-manno-octulosonyl-lipid IV(A). 2,3,2'3'-Tetrakis(3-hydroxytetradecanoyl)-D-glucosaminyl-1,6-beta-D-glucosamine 1,4'-bisphosphate + CMP-3-deoxy-D-manno-octulosonate <=> 3-Deoxy-D-manno-octulosonyl-lipid IV(A) + CMP (R04658, EC 2.4.99.12). Catalysed by 3-deoxy-D-manno-octulosonic-acid transferase: OM33_06525.
8. 3-Deoxy-D-manno-octulosonyl-lipid IV(A) => KDO2-lipid IVA. 3-Deoxy-D-manno-octulosonyl-lipid IV(A) + CMP-3-deoxy-D-manno-octulosonate <=> KDO2-lipid IVA + CMP (R05074, EC 2.4.99.13). Catalysed by 3-deoxy-D-manno-octulosonic-acid transferase: OM33_06525.
9. KDO2-lipid IVA => Lauroyl-KDO2-lipid IV(A). Dodecanoyl-[acyl-carrier protein] + KDO2-lipid IVA <=> Lauroyl-KDO2-lipid IV(A) + Acyl-carrier protein (R05146, EC 2.3.1.241). Catalysed by Kdo2-lipid IVA lauroyltransferase/acyltransferase: OM33_13695.
10. Lauroyl-KDO2-lipid IV(A) => KDO2-lipid A. Reaction R05075. No gene is listed for this step.

## Further reactions
* 3-Deoxy-D-manno-octulosonyl-lipid IV(A) => 4-O-Phospho-alpha-Kdo-(2->6)-lipid IVA. 3-Deoxy-D-manno-octulosonyl-lipid IV(A) + ATP <=> 4-O-Phospho-alpha-Kdo-(2->6)-lipid IVA + ADP (R09767, EC 2.7.1.166). Catalysed by 3-deoxy-D-manno-octulosonic acid kinase: OM33_06550.
* Octadecanoyl-[acyl-carrier protein] + H. pylori KDO2-lipid IVA <=> Stearoyl-KDO2-lipid IVA + Acyl-carrier protein (R12193, EC 2.3.1.-). Catalysed by Kdo2-lipid IVA lauroyltransferase/acyltransferase: OM33_13695.
* 3-Deoxy-D-manno-octulosonyl-lipid IV(A) + CMP-3-deoxy-D-manno-octulosonate <=> Di[3-deoxy-D-manno-octulosonyl]-lipid IV(A) + CMP (R06285, EC 2.4.99.13). Catalysed by 3-deoxy-D-manno-octulosonic-acid transferase: OM33_06525.

The pathway described above: Lipopolysaccharide biosynthesis - Pseudoalteromonas piratica
KEGG pathway pseo00540
Class: Metabolism > Glycan biosynthesis and metabolism
